Organism: Paracoccus alcaliphilus. Proteins placed by automatic annotation (unreviewed entries).

Member: lipid IVA 3-deoxy-D-manno-octulosonic acid transferase (EC 2.4.99.12). Genes: SAMN04489859_101427 (A0A1H8IUZ5), SAMN04489859_101879 (A0A1H8JS97)
  lipid IVA (E. coli) + CMP-3-deoxy-beta-D-manno-octulosonate = alpha-Kdo-(2->6)-lipid IVA (E. coli) + CMP + H(+) [RHEA:28066]
Member: 3-deoxy-D-manno-octulosonic acid kinase (EC 2.7.1.166). Genes: kdkA (SAMN04489859_102252, A0A1H8KIV8)
  an alpha-Kdo-(2->6)-lipid IVA + ATP = a 4-O-phospho-alpha-Kdo-(2->6)-lipid IVA + ADP + H(+) [RHEA:74271]

Pathway: LPS core biosynthesis (bacterial outer membrane biogenesis) in Paracoccus alcaliphilus.
